# Butanoate metabolism - Pongo pygmaeus (Bornean orangutan)
KEGG pathway ppyg00650
Organism: Pongo pygmaeus (Bornean orangutan) (Eukaryotes > Animals > Mammals > Primates)
Derived from the reference map by orthology, which does not show that the pathway is active here.
Class: Metabolism > Carbohydrate metabolism

[GABA (gamma-Aminobutyrate) shunt (module M00027, complete in this genome)]
1. L-Glutamate => 4-Aminobutanoate. L-Glutamate <=> 4-Aminobutanoate + CO2 (R00261, EC 4.1.1.15). Catalysed by glutamate decarboxylase: GAD2 (129006608), GAD1 (129031121).
2. 4-Aminobutanoate <=> Succinate semialdehyde. 4-Aminobutanoate + 2-Oxoglutarate <=> Succinate semialdehyde + L-Glutamate (R01648, EC 2.6.1.19). Catalysed by 4-aminobutyrate aminotransferase / (S)-3-amino-2-methylpropionate transaminase: ABAT (129016160).
3. Succinate semialdehyde => Succinate. Succinate semialdehyde + NAD+ + H2O <=> Succinate + NADH + H+ (R00713, EC 1.2.1.24). Catalysed by succinate-semialdehyde dehydrogenase: ALDH5A1 (129039159).

[Ketone body biosynthesis, acetyl-CoA => acetoacetate/3-hydroxybutyrate/acetone (module M00088, partly present)]
1. Acetyl-CoA <=> Acetoacetyl-CoA. 2 Acetyl-CoA <=> CoA + Acetoacetyl-CoA (R00238, EC 2.3.1.9). Catalysed by acetyl-CoA C-acetyltransferase: ACAT1 (129008965), ACAT2 (129038835).
2. Acetoacetyl-CoA + Acetyl-CoA => (S)-3-Hydroxy-3-methylglutaryl-CoA. (S)-3-Hydroxy-3-methylglutaryl-CoA + CoA <=> Acetyl-CoA + H2O + Acetoacetyl-CoA (R01978, EC 2.3.3.10). Catalysed by hydroxymethylglutaryl-CoA synthase: HMGCS2 (129015852), HMGCS1 (129036832).
3. (S)-3-Hydroxy-3-methylglutaryl-CoA => Acetoacetate + Acetyl-CoA. (S)-3-Hydroxy-3-methylglutaryl-CoA <=> Acetyl-CoA + Acetoacetate (R01360, EC 4.1.3.4). Catalysed by hydroxymethylglutaryl-CoA lyase: HMGCLL1 (129039336), HMGCL (129043726).
4. Acetoacetate <=> (R)-3-Hydroxybutanoate. (R)-3-Hydroxybutanoate + NAD+ <=> Acetoacetate + NADH + H+ (R01361, EC 1.1.1.30). Catalysed by 3-hydroxybutyrate dehydrogenase: BDH1 (129032739).
5. From the product of step 3: Acetoacetate => Acetone. Reaction R01366. No gene is listed for this step.

[Further reactions]
- Acetoacetate <=> Acetoacetyl-CoA. Succinyl-CoA + Acetoacetate <=> Succinate + Acetoacetyl-CoA (R00410, EC 2.8.3.5). Catalysed by 3-oxoacid CoA-transferase: OXCT1 (129036567), OXCT2 (129039644), 129039965.
- Acetoacetate => Acetoacetyl-CoA. ATP + Acetoacetate + CoA <=> AMP + Diphosphate + Acetoacetyl-CoA (R01357, EC 6.2.1.16). Catalysed by acetoacetyl-CoA synthetase: AACS (129009900).
- Butanoyl-CoA => Crotonoyl-CoA. Butanoyl-CoA + FAD <=> FADH2 + Crotonoyl-CoA (R01175, EC 1.3.8.1). Catalysed by butyryl-CoA dehydrogenase: ACADS (129009474).
- Butanoic acid => Butanoyl-CoA. ATP + Butanoic acid + CoA <=> AMP + Diphosphate + Butanoyl-CoA (R01176, EC 6.2.1.2). Catalysed by medium-chain acyl-CoA synthetase: ACSM6 (129006202), ACSM4 (129010376), ACSM3 (129015437), ACSM5 (129015705), 129015899; medium-chain acyl-CoA ligase / lipoate-activating enzyme: 129015436, 129016152.
- Crotonoyl-CoA <=> (S)-3-Hydroxybutanoyl-CoA. (S)-3-Hydroxybutanoyl-CoA <=> Crotonoyl-CoA + H2O (R03026, EC 4.2.1.17). Catalysed by enoyl-CoA hydratase: ECHS1 (129006028); enoyl-CoA hydratase / 3-hydroxyacyl-CoA dehydrogenase / 3,2-trans-enoyl-CoA isomerase: EHHADH (129033789); enoyl-CoA hydratase / long-chain 3-hydroxyacyl-CoA dehydrogenase: HADHA (129026832).
- (S)-3-Hydroxybutanoyl-CoA <=> Acetoacetyl-CoA. (S)-3-Hydroxybutanoyl-CoA + NAD+ <=> Acetoacetyl-CoA + NADH + H+ (R01975, EC 1.1.1.35). Catalysed by 3-hydroxyacyl-CoA dehydrogenase: HADH (129035799); enoyl-CoA hydratase / 3-hydroxyacyl-CoA dehydrogenase / 3,2-trans-enoyl-CoA isomerase: EHHADH.
- 2-Oxoglutarate => 2-Hydroxyglutarate. 2-Hydroxyglutarate + FAD <=> 2-Oxoglutarate + FADH2 (R03534, EC 1.1.99.2). Catalysed by 2-hydroxyglutarate dehydrogenase: L2HGDH (129012196).

[Modules complete in this genome]
- GABA (gamma-Aminobutyrate) shunt (M00027)
